Organism: Burkholderia singularis. Proteins placed by automatic annotation (unreviewed entries).

Sub-pathway: menaquinol from 1,4-dihydroxy-2-naphthoate
Step 2 of 2: demethylmenaquinone methyltransferase (EC 2.1.1.163); 2-methoxy-6-polyprenyl-1,4-benzoquinol methylase (EC 2.1.1.201). Genes: ubiE (WS67_19780, A0A103DY73)
  a 2-demethylmenaquinol + S-adenosyl-L-methionine = a menaquinol + S-adenosyl-L-homocysteine + H(+) [RHEA:42640]
  a 2-methoxy-6-(all-trans-polyprenyl)benzene-1,4-diol + S-adenosyl-L-methionine = a 5-methoxy-2-methyl-3-(all-trans-polyprenyl)benzene-1,4-diol + S-adenosyl-L-homocysteine + H(+) [RHEA:28286]

Pathway: menaquinone biosynthesis (quinol/quinone metabolism) in Burkholderia singularis.
